L-serine biosynthesis in Zymobacter palmae

Class: Amino-acid biosynthesis. Proteins placed by automatic annotation (unreviewed entries).

Sub-pathway: L-serine from 3-phospho-D-glycerate
Step 1 of 3: phosphoglycerate dehydrogenase (EC 1.1.1.95); 2-oxoglutarate reductase (EC 1.1.1.399). Genes: ZBT109_0184 (A0A348HBI0)
  (2R)-3-phosphoglycerate + NAD(+) = 3-phosphooxypyruvate + NADH + H(+) [RHEA:12641]
  (R)-2-hydroxyglutarate + NAD(+) = 2-oxoglutarate + NADH + H(+) [RHEA:49612]
Step 2 of 3: phosphoserine transaminase (EC 2.6.1.52). Genes: serC (ZBT109_0928, A0A348HDJ9)
  O-phospho-L-serine + 2-oxoglutarate = 3-phosphooxypyruvate + L-glutamate [RHEA:14329]
  4-(phosphooxy)-L-threonine + 2-oxoglutarate = (R)-3-hydroxy-2-oxo-4-phosphooxybutanoate + L-glutamate [RHEA:16573]
Step 3 of 3: phosphoserine phosphatase (EC 3.1.3.3). Genes: ZBT109_1992 (A0A348HGI6)
  O-phospho-D-serine + H2O = D-serine + phosphate [RHEA:24873]
  O-phospho-L-serine + H2O = L-serine + phosphate [RHEA:21208]
